Heparan sulfate biosynthesis in Tyto alba

Class: Glycan metabolism. Proteins placed by automatic annotation (unreviewed entries).

Other members. Genes: N341_12692 (A0A093EX34), N341_01423 (A0A093FST1)
